Pathway: Naphthalene degradation - Aromatoleum bremense
KEGG pathway abre00626
Organism: Aromatoleum bremense (Prokaryotes > Bacteria > Betaproteobacteria > Aromatoleum)
Genes are placed on KEGG's reference pathway by orthology. The organism may not use every step.
Class: Metabolism > Xenobiotics biodegradation and metabolism

[Reactions]
1-Hydroxymethylnaphthalene => 1-Naphthaldehyde. 1-Hydroxymethylnaphthalene + NAD+ <=> 1-Naphthaldehyde + NADH + H+ (R06917, EC 1.1.1.1). Catalysed by alcohol dehydrogenase, propanol-preferring: pbN1_31170.
(2-Naphthyl)methanol => 2-Naphthaldehyde. (2-Naphthyl)methanol + NAD+ <=> 2-Naphthaldehyde + NADH + H+ (R06927, EC 1.1.1.1). Catalysed by alcohol dehydrogenase, propanol-preferring: pbN1_31170.
